One subsystem of Aeromonas_bestiarum_S23_bc23_testmultiplegenomes (TheMEMOLab/SalmonMicrobialGenomeAtlas_SMGA), a genome-scale metabolic model of Aeromonas bestiarum: 13 reactions and 8 genes.

1. Cobinamide adenyltransferase, EC 2.5.1.17
   ATP + Cobinamide + proton ⇌ Adenosyl cobinamide + triphosphate(5-)  (cytosol)
   Genes: Aeromonas_bestiarum_S23_bc23__testmultiplegenomes.RAST.CDS.1750 or Aeromonas_bestiarum_S23_bc23__testmultiplegenomes.RAST.CDS.3848

2. Adenosyl cobinamide kinase, EC 2.7.1.156
   Adenosyl cobinamide + ATP → Adenosyl cobinamide phosphate + ADP + proton  (cytosol)

3. Adenosyl cobinamide phosphate guanyltransferase, EC 2.7.7.62
   Adenosyl cobinamide phosphate + GTP + proton → Adenosine-GDP-cobinamide + Diphosphate  (cytosol)

4. Adenosylcobalamin 5-phosphate synthase, EC 2.7.8.26
   Adenosine-GDP-cobinamide + N1-(alpha-D-ribosyl)-5,6-dimethylbenzimidazole → Adenosylcobalamin + GMP + proton  (cytosol)

5. cob(I)alamin adenosyltransferase, EC 2.5.1.17
   ATP + Cob(I)alamin + proton ⇌ Adenosylcobalamin + triphosphate(5-)  (cytosol)
   Genes: Aeromonas_bestiarum_S23_bc23__testmultiplegenomes.RAST.CDS.3848 or Aeromonas_bestiarum_S23_bc23__testmultiplegenomes.RAST.CDS.1750

6. Oxygen Independent coproporphyrinogen-III oxidase, EC 1.3.98.3, 1.3.99.22
   2 S-Adenosyl-L-methionine + Coproporphyrinogen III → 2 Carbon dioxide + 2 5-Deoxyadenosine + 2 L-methionine + Protoporphyrinogen IX  (cytosol)
   Genes: Aeromonas_bestiarum_S23_bc23__testmultiplegenomes.RAST.CDS.3490

7. protoporphyrinogen oxidase (anaerobic), EC 1.3.3.4
   3 Fumarate + Protoporphyrinogen IX → Protoporphyrin + 3 Succinate  (cytosol)
   Genes: Aeromonas_bestiarum_S23_bc23__testmultiplegenomes.RAST.CDS.3792

8. cob(I)yrinic acid a,c-diamide adenosyltransferase, EC 2.5.1.17
   ATP + Cob(I)yrinate a,c diamide + proton → Adenosyl cobyrinate diamide + triphosphate(5-)  (cytosol)
   Genes: Aeromonas_bestiarum_S23_bc23__testmultiplegenomes.RAST.CDS.1750 or Aeromonas_bestiarum_S23_bc23__testmultiplegenomes.RAST.CDS.3848

9. alpha-ribazole 5-phosphate phosphatase, EC 3.1.3.73
   N1-(5-Phospho-alpha-D-ribosyl)-5,6-dimethylbenzimidazole + Water → hydrogenphosphate + N1-(alpha-D-ribosyl)-5,6-dimethylbenzimidazole  (cytosol)

10. S adenosyl L methionine uroporphyrinogen III C methyltransferase
   S-Adenosyl-L-methionine + Uroporphyrinogen III ⇌ S-Adenosyl-L-homocysteine + proton + Precorrin 1  (cytosol)
   Genes: Aeromonas_bestiarum_S23_bc23__testmultiplegenomes.RAST.CDS.4456 or Aeromonas_bestiarum_S23_bc23__testmultiplegenomes.RAST.CDS.3878 or Aeromonas_bestiarum_S23_bc23__testmultiplegenomes.RAST.CDS.113 or Aeromonas_bestiarum_S23_bc23__testmultiplegenomes.RAST.CDS.112

11. S adenosyl L methionine precorrin 1 C methyltransferase
   S-Adenosyl-L-methionine + Precorrin 1 ⇌ S-Adenosyl-L-homocysteine + dihydrosirohydrochlorin  (cytosol)
   Genes: Aeromonas_bestiarum_S23_bc23__testmultiplegenomes.RAST.CDS.113 or Aeromonas_bestiarum_S23_bc23__testmultiplegenomes.RAST.CDS.112 or Aeromonas_bestiarum_S23_bc23__testmultiplegenomes.RAST.CDS.4456 or Aeromonas_bestiarum_S23_bc23__testmultiplegenomes.RAST.CDS.3878

12. sirohydrochlorin dehydrogenase (NAD), EC 1.3.1.76
   dihydrosirohydrochlorin + Nicotinamide adenine dinucleotide → proton + Nicotinamide adenine dinucleotide - reduced + sirohydrochlorin  (cytosol)
   Genes: Aeromonas_bestiarum_S23_bc23__testmultiplegenomes.RAST.CDS.3878 or Aeromonas_bestiarum_S23_bc23__testmultiplegenomes.RAST.CDS.4456

13. sirohydrochlorin ferrochelatase, EC 4.99.1.4
   Fe2+ + sirohydrochlorin → 3 proton + Siroheme  (cytosol)
   Genes: Aeromonas_bestiarum_S23_bc23__testmultiplegenomes.RAST.CDS.3878 or Aeromonas_bestiarum_S23_bc23__testmultiplegenomes.RAST.CDS.4456

Genes: Aeromonas_bestiarum_S23_bc23__testmultiplegenomes.RAST.CDS.1750, Aeromonas_bestiarum_S23_bc23__testmultiplegenomes.RAST.CDS.3848, Aeromonas_bestiarum_S23_bc23__testmultiplegenomes.RAST.CDS.3490, Aeromonas_bestiarum_S23_bc23__testmultiplegenomes.RAST.CDS.113, Aeromonas_bestiarum_S23_bc23__testmultiplegenomes.RAST.CDS.112, Aeromonas_bestiarum_S23_bc23__testmultiplegenomes.RAST.CDS.4456, Aeromonas_bestiarum_S23_bc23__testmultiplegenomes.RAST.CDS.3878, Aeromonas_bestiarum_S23_bc23__testmultiplegenomes.RAST.CDS.3792

Subsystem: Vitamin B12 metabolism